A KEGG organism pathway
Organism: Streptomyces solicamelliae (Prokaryotes > Bacteria > Actinomycetota > Streptomyces)
Genes are placed on KEGG's reference pathway by orthology. The organism may not use every step.

[Reactions]
Homogentisate => 4-Maleylacetoacetate. Homogentisate + Oxygen <=> 4-Maleylacetoacetate (R02519, EC 1.13.11.5). Catalysed by homogentisate 1,2-dioxygenase: hmgA (ABZO31_06120).
4-Fumarylacetoacetate => Fumarate + Acetoacetate. Acetoacetate + Fumarate <=> 4-Fumarylacetoacetate + H2O (R01364, EC 3.7.1.2). Catalysed by fumarylacetoacetase: fahA (ABZO31_19270).
Acrylamide => Acrylic acid. Acrylic acid + Ammonia <=> Acrylamide + H2O (R05551, EC 3.5.1.4). Catalysed by amidase: ABZO31_27160, ABZO31_33005.
2-Phenylacetamide => Phenylacetic acid. 2-Phenylacetamide + H2O <=> Phenylacetic acid + Ammonia (R02540, EC 3.5.1.4). Catalysed by amidase: ABZO31_27160, ABZO31_33005.

The pathway described above: Styrene degradation - Streptomyces solicamelliae
KEGG pathway ssoc00643
Class: Metabolism > Xenobiotics biodegradation and metabolism
